Glycine and Serine Metabolism in Rhodococcus tukisamuensis NBRC 100609
Subsystem of EMBL GEMs Rhodococcus tukisamuensis NBRC 100609, a genome-scale metabolic model of Rhodococcus tukisamuensis NBRC 100609. It holds 8 reactions and 8 genes.
The model file names no subsystems; reactions are grouped by the subsystem or pathway that their identifiers have in BiGG, VMH, KEGG or MetaCyc, so a group may be only a fragment of its pathway.

1. D-serine dehydrogenase
   NADP+ + D-Serine <-> 2-Aminomalonate semialdehyde + H+ + NADPH  (cytosol)
   Genes: WP_072842572.1

2. L-serine dehydrogenase, EC 1.1.1.276
   NADP+ + L-Serine <-> 2-Aminomalonate semialdehyde + H+ + NADPH  (cytosol)
   Genes: WP_072842572.1

3. Glycerate kinase, EC 2.7.1.31
   ATP + (R)-Glycerate -> D-Glycerate 2-phosphate + ADP + H+  (cytosol)
   Genes: WP_072845683.1

4. Phosphoglycerate dehydrogenase, EC 1.1.1.95
   3-Phospho-D-glycerate + NAD+ -> 3-Phosphohydroxypyruvate + H+ + NADH  (cytosol)
   Genes: WP_072845142.1

5. Phosphoserine transaminase, EC 2.6.1.52
   3-Phosphohydroxypyruvate + L-Glutamate -> 2-Oxoglutarate + O-Phospho-L-serine  (cytosol)
   Genes: WP_072842956.1

6. Phosphoserine phosphatase (L-serine), EC 3.1.3.3
   H2O + O-Phospho-L-serine -> Phosphate + L-Serine  (cytosol)
   Genes: WP_072842620.1 or WP_072845089.1

7. Glycine hydroxymethyltransferase, reversible, EC 2.1.2.1
   L-Serine + 5,6,7,8-Tetrahydrofolate <-> Glycine + H2O + 5,10-Methylenetetrahydrofolate  (cytosol)
   Genes: WP_072846715.1

8. L-serine deaminase, EC 4.3.1.19
   L-Serine -> Ammonium + Pyruvate  (cytosol)
   Genes: WP_072846728.1